Protein lipoylation via endogenous pathway in Chryseobacterium defluvii

Class: Protein modification. Proteins placed by automatic annotation (unreviewed entries).

Sub-pathway: protein N(6)-(lipoyl)lysine from octanoyl-[acyl-carrier-protein]
Step 1 of 2: lipoyl(octanoyl) transferase (EC 2.3.1.181). Genes: lipB (BCF58_1885, A0A495SBY3), lipB (HNP38_000357, A0A840K9J2)
  octanoyl-[ACP] + L-lysyl-[protein] = N(6)-octanoyl-L-lysyl-[protein] + holo-[ACP] + H(+) [RHEA:17665]
Step 2 of 2: lipoyl synthase (EC 2.8.1.8). Genes: lipA (BCF58_1631, A0A495SDE7)
  [[Fe-S] cluster scaffold protein carrying a second [4Fe-4S](2+) cluster] + N(6)-octanoyl-L-lysyl-[protein] + 2 oxidized [2Fe-2S]-[ferredoxin] + 2 S-adenosyl-L-methionine + 4 H(+) = [[Fe-S] cluster scaffold protein] + N(6)-[(R)-dihydrolipoyl]-L-lysyl-[protein] + 4 Fe(3+) + 2 hydrogen sulfide + 2 5'-deoxyadenosine + 2 L-methionine + 2 reduced [2Fe-2S]-[ferredoxin] [RHEA:16585]

Not placed at a step:
Other members. Genes: lipA (HNP38_001136, A0A840KDL8)
